NAD metabolism in Catonella morbi ATCC 51271
Subsystem of AGORA2 Catonella morbi ATCC 51271, a genome-scale metabolic model of Catonella morbi ATCC 51271, version 2.01. It holds 18 reactions and 15 genes.

- L-aspartate + H2O + O2 => Hydrogen peroxide + Ammonium + Oxaloacetate in the cytosol. L-aspartate oxidase (EC 1.4.3.16), encoded by GCWU000282_RS07710.
- L-aspartate + Fumarate => H+ + Iminoaspartate + Succinate in the cytosol. L-aspartate oxidase (EC 1.4.3.16), no gene assigned.
- Dihydroxyacetone phosphate + Iminoaspartate => 2 H2O + phosphate + quinolinate(2-) in the cytosol. quinolinate synthase (EC 4.1.99.-), encoded by GCWU000282_RS07705.
- 2 H+ + 5-Phospho-alpha-D-ribose 1-diphosphate + quinolinate(2-) => CO2 + Nicotinate D-ribonucleotide + Diphosphate in the cytosol. Nicotinate-Nucleotide Diphosphorylase (Carboxylating) (EC 2.4.2.19), encoded by GCWU000282_RS07715.
- ATP + H+ + Nicotinate D-ribonucleotide => Deamino-NAD+ + Diphosphate in the cytosol. Nicotinate-Nucleotide Adenylyltransferase (EC 2.7.7.1, 2.7.7.18), encoded by GCWU000282_RS01180.
- ATP + Deamino-NAD+ + Ammonium => AMP + H+ + NAD+ + Diphosphate in the cytosol. NAD synthase (nh3) (EC 6.3.1.5, 6.3.5.1), encoded by GCWU000282_RS04445.
- ATP + Deamino-NAD+ + L-glutamine + H2O => AMP + L-glutamate + H+ + NAD+ + Diphosphate in the cytosol. NAD Synthase (Glutamine-Hydrolysing) (EC 6.3.5.1), encoded by GCWU000282_RS04445.
- 5,6-Dimethylbenzimidazole + Nicotinate D-ribonucleotide => N1-(5-Phospho-alpha-D-ribosyl)-5,6-dimethylbenzimidazole + H+ + Nicotinate in the cytosol. Nicotinate-nucleotide dimethylbenzimidazole phosphoribosyltransferase (EC 2.4.2.21), no gene assigned.
- H+ + Nicotinate + 5-Phospho-alpha-D-ribose 1-diphosphate => Nicotinate D-ribonucleotide + Diphosphate in the cytosol. NAPRTase (EC 2.4.2.11), encoded by GCWU000282_RS08570.
- H2O + Nicotinate D-ribonucleotide => Nicotinate D-ribonucleoside + phosphate in the cytosol. Nicotinate D-Ribonucleotide Phosphohydrolase (EC 3.1.3.-, 3.1.3.5), encoded by GCWU000282_RS14255.
- H+ + Nicotinate + alpha-D-Ribose 1-phosphate <=> Nicotinate D-ribonucleoside + phosphate in the cytosol. nucleotide phosphatase (EC 2.4.2.1), encoded by GCWU000282_RS15470 or GCWU000282_RS12895 or GCWU000282_RS01280.
- L-aspartate + O2 => Hydrogen peroxide + H+ + Iminoaspartate in the cytosol. L-aspartate oxidase (EC 1.4.3.16), encoded by GCWU000282_RS07710.
- ATP + NAD+ => ADP + H+ + NADP+ in the cytosol. NAD Kinase (EC 2.7.1.23), encoded by GCWU000282_RS03990.
- dTTP + NAD+ => dTDP + H+ + NADP+ in the cytosol. NAD kinase (dTTP) (EC 2.7.1.23), encoded by GCWU000282_RS03990.
- phosphate + N-Ribosylnicotinamide <=> H+ + Nicotinamide + alpha-D-Ribose 1-phosphate in the cytosol. Purine-Nucleoside Phosphorylase (EC 2.4.2.-, 2.4.2.1), encoded by GCWU000282_RS15470 or GCWU000282_RS12895 or GCWU000282_RS01280.
- H2O + Nicotinamide => Nicotinate + Ammonium in the cytosol. nicotinamidase (EC 3.5.1.19), encoded by GCWU000282_RS03515.
- NAD+ + NADPH <=> NADH + NADP+ in the cytosol. NAD(P) transhydrogenase (B-specific) (EC 1.6.1.1), encoded by (GCWU000282_RS05120 or GCWU000282_RS05115) or GCWU000282_RS05110.
- 2 H+ [extracellular space] + NADH [cytosol] + NADP+ [cytosol] => 2 H+ [cytosol] + NAD+ [cytosol] + NADPH [cytosol]. NAD(P) transhydrogenase (EC 1.6.1.1), encoded by GCWU000282_RS05110 and (GCWU000282_RS05120 or GCWU000282_RS05115).

Genes: GCWU000282_RS07710, GCWU000282_RS03990, GCWU000282_RS04445, GCWU000282_RS08570, GCWU000282_RS03515, GCWU000282_RS01180, GCWU000282_RS07715, GCWU000282_RS15470, GCWU000282_RS12895, GCWU000282_RS01280, GCWU000282_RS14255, GCWU000282_RS07705, GCWU000282_RS05120, GCWU000282_RS05115, GCWU000282_RS05110